A KEGG organism pathway
Organism: Malaciobacter molluscorum (Prokaryotes > Bacteria > Campylobacterota > Malaciobacter)
The steps and any description are KEGG's general ones. This genome's genes are matched to them by orthology.

Genes
* rppH (AMOL_1453): RNA pyrophosphohydrolase [K08311; EC 3.6.1.-]
* eno (AMOL_2622): enolase [K01689; EC 4.2.1.11]
* pnp (AMOL_1486): polynucleotide phosphorylase [K00962; EC 2.7.7.8]
* AMOL_1752: DEAD-box ATP-dependent RNA helicase [K11927; EC 5.6.2.7]
* rnr (AMOL_2461): ribonuclease R [K12573; EC 3.1.13.1]
* AMOL_0062: DEAD-box ATP-dependent RNA helicase [K05592; EC 5.6.2.7]
* rho (AMOL_2414): transcription termination factor [K03628]
* AMOL_1826: ribonuclease Y [K18682; EC 3.1.-.-]
* AMOL_0048: mRNA degradation ribonuclease J1/J2 (metallo-beta-lactamase superfamily) [K12574; EC 3.1.-.-]
* dnaK (AMOL_2579): DnaK system heat shock chaperone [K04043]
* groEL (AMOL_0486): 60 kD chaperonin (cpn60) [K04077; EC 5.6.1.7]
* AMOL_2101: polyphosphate kinase 2 [K22468; EC 2.7.4.34]
* ppk2 (AMOL_2102): polyphosphate kinase 2 [K22468; EC 2.7.4.34]

This pathway is RNA degradation - Malaciobacter molluscorum.
KEGG pathway amol03018
Class: Genetic Information Processing > Folding, sorting and degradation
